One subsystem of AGORA2 Butyricimonas virosa DSM 23226, a genome-scale metabolic model of Butyricimonas virosa DSM 23226, version 2.01: 12 reactions and 8 genes.

1. dCMP deaminase irreversible
   dCMP + H2O + H+ -> dUMP + Ammonium  (cytosol)
   Genes: g.207074.CDS.2747

2. 5-Nucleotidase (dUMP), EC 3.1.3.5, 3.1.3.89
   dUMP + H2O -> Deoxyuridine + phosphate  (cytosol)
   Genes: g.207074.CDS.3862

3. dCTP aminohydrolase (dUMP-forming)
   dCTP + 2 H2O -> dUMP + Ammonium + Diphosphate  (cytosol)
   Genes: g.207074.CDS.814

4. Dihydropyrimidinase (5, 6-Dihydrouracil), EC 3.5.2.2
   5,6-dihydrouracil + H2O -> N-carbamoyl-beta-alaninate + H+  (cytosol)
   Genes: g.207074.CDS.667 or g.207074.CDS.655

5. Dihydropyrimidinase (Dihydrothymine), EC 3.5.2.2
   5,6-dihydrothymine + H2O -> 3-Ureidoisobutyrate + H+  (cytosol)
   Genes: g.207074.CDS.655 or g.207074.CDS.667

6. DUTP Diphosphatase, EC 3.6.1.-, 3.6.1.23, 3.6.1.9
   dUTP + H2O -> dUMP + H+ + Diphosphate  (cytosol)
   Genes: g.207074.CDS.3546 or g.207074.CDS.1505

7. 5-Nucleotidase (UMP), EC 3.1.3.5
   H2O + UMP -> phosphate + Uridine  (cytosol)
   Genes: g.207074.CDS.3862

8. 5-Nucleotidase (dCMP), EC 3.1.3.5, 3.1.3.89
   dCMP + H2O -> Deoxycytidine + phosphate  (cytosol)
   Genes: g.207074.CDS.3862

9. Deoxycytidine Deaminase, EC 3.5.4.5
   Deoxycytidine + H2O + H+ -> Deoxyuridine + Ammonium  (cytosol)
   Genes: g.207074.CDS.814 or g.207074.CDS.805

10. 5-Nucleotidase (CMP), EC 3.1.3.5, 3.1.3.91
   CMP + H2O -> Cytidine + phosphate  (cytosol)
   Genes: g.207074.CDS.3862

11. Cytidine Deaminase, EC 3.5.4.5
   Cytidine + H2O + H+ -> Ammonium + Uridine  (cytosol)
   Genes: g.207074.CDS.814 or g.207074.CDS.805

12. 5-Nucleotidase (dTMP), EC 3.1.3.35, 3.1.3.5, 3.1.3.89
   dTMP + H2O -> phosphate + Thymidine  (cytosol)
   Genes: g.207074.CDS.3862

Subsystem: Pyrimidine catabolism